AGORA2 Olegusella massiliensis DSM 101849: Pyrimidine catabolism
Organism: Olegusella massiliensis DSM 101849
13 reactions and 7 genes.
Reactions are grouped by the subsystem they have in other AGORA2 strains.

reaction | equation | compartment | EC | gene rule | PMID
dCMP deaminase irreversible | dCMP + H2O + H+ -> dUMP + Ammonium | cytoplasm | - | BN4314_RS00010 | -
5-Nucleotidase (dUMP) | dUMP + H2O -> Deoxyuridine + phosphate | cytoplasm | 3.1.3.5, 3.1.3.89 | BN4314_RS03675 | -
DUTP Diphosphatase | dUTP + H2O -> dUMP + H+ + Diphosphate | cytoplasm | 3.6.1.-, 3.6.1.23, 3.6.1.9 | BN4314_RS07790 | -
5-Nucleotidase (dCMP) | dCMP + H2O -> Deoxycytidine + phosphate | cytoplasm | 3.1.3.5, 3.1.3.89 | BN4314_RS03675 | -
Deoxycytidine Deaminase | Deoxycytidine + H2O + H+ -> Deoxyuridine + Ammonium | cytoplasm | 3.5.4.5 | BN4314_RS03075 | -
5-Nucleotidase (CMP) | CMP + H2O -> Cytidine + phosphate | cytoplasm | 3.1.3.5, 3.1.3.91 | BN4314_RS03675 | -
Cytidine Deaminase | Cytidine + H2O + H+ -> Ammonium + Uridine | cytoplasm | 3.5.4.5 | BN4314_RS03075 | -
Pyrimidine-Nucleoside Phosphorylase (Uracil) | phosphate + Uridine <-> alpha-D-Ribose 1-phosphate + uracil | cytoplasm | 2.4.2.2, 2.4.2.3 | BN4314_RS03070 or BN4314_RS04930 | -
pyrimidine nucleoside phosphorylase cytosine | cytosine + alpha-D-Ribose 1-phosphate <-> Cytidine + phosphate | cytoplasm | 2.4.2.2 | BN4314_RS03070 | -
5-Nucleotidase (dTMP) | dTMP + H2O -> phosphate + Thymidine | cytoplasm | 3.1.3.35, 3.1.3.5, 3.1.3.89 | BN4314_RS03675 | -
Thymidine Phosphorylase | phosphate + Thymidine <-> 2-Deoxy-D-ribose 1-phosphate + Thymine | cytoplasm | 2.4.2.2, 2.4.2.4 | BN4314_RS03070 | -
P1,P4-Bis(5-nucleosyl)-tetraphosphate nucleotidohydrolase | H2O + P1,P4-Bis(5-uridyl) tetraphosphate; UppppU <-> 2 H+ + UMP + UTP | cytoplasm | 3.6.1.17 | BN4314_RS07205 | -
5-Nucleotidase (UMP) | H2O + UMP -> phosphate + Uridine | cytoplasm | 3.1.3.5 | BN4314_RS03675 | -

Genes: BN4314_RS03075, BN4314_RS00010, BN4314_RS07790, BN4314_RS03675, BN4314_RS03070, BN4314_RS04930, BN4314_RS07205